EMBL GEMs Tepidibacillus decaturensis Z9: Nucleotide Salvage Pathway
Organism: Tepidibacillus decaturensis Z9
68 reactions and 36 genes.
The model file names no subsystems; reactions are grouped by the subsystem or pathway that their identifiers have in BiGG, VMH, KEGG or MetaCyc, so a group may be only a fragment of its pathway.

reaction | equation | compartment | EC | gene rule | PMID
Adenylate kinase | AMP + ATP <-> 2 ADP | cytosol | 2.7.4.3 | WP_068727256.1 | -
ATP amine hydrolysis (spontaneous) | ATP + H+ + H2O -> ITP + Ammonium | cytosol | 3.5.4.18 | none (spontaneous) | -
Nucleoside-triphosphatase (ITP) | H2O + ITP -> H+ + IDP + Phosphate | cytosol | 3.6.1.5 | WP_068724565.1 or WP_068727514.1 | -
Nucleoside triphosphate pyrophosphorylase (itp) | H2O + ITP -> H+ + IMP + Diphosphate | cytosol | 3.6.1.8 | WP_068727395.1 | -
5'-nucleotidase (IMP) | H2O + IMP -> Inosine + Phosphate | cytosol | 3.1.3.5 | WP_068722863.1 | -
Purine-nucleoside phosphorylase (Inosine) | Inosine + Phosphate <-> Hypoxanthine + Alpha-D-Ribose 1-phosphate | cytosol | 2.4.2.15 | WP_068723739.1 or WP_068723742.1 | -
Hypoxanthine phosphoribosyltransferase (Hypoxanthine) | Hypoxanthine + 5-Phospho-alpha-D-ribose 1-diphosphate -> IMP + Diphosphate | cytosol | 2.4.2.8 | WP_068727102.1 | -
Purine-nucleoside phosphorylase (Deoxyinosine) | Deoxyinosine + Phosphate <-> 2-Deoxy-D-ribose 1-phosphate + Hypoxanthine | cytosol | 2.4.2.4 | WP_068723739.1 | -
Deoxyuridine phosphorylase | Deoxyuridine + Phosphate <-> 2-Deoxy-D-ribose 1-phosphate + Uracil | cytosol | 2.4.2.4 | WP_068723739.1 | -
Purine-nucleoside phosphorylase (Deoxyadenosine) | Deoxyadenosine + Phosphate <-> 2-Deoxy-D-ribose 1-phosphate + Adenine | cytosol | 2.4.2.1 | WP_068723739.1 or WP_068723742.1 | -
Purine-nucleoside phosphorylase (Deoxyguanosine) | Deoxyguanosine + Phosphate <-> 2-Deoxy-D-ribose 1-phosphate + Guanine | cytosol | 2.4.2.4 | WP_068723739.1 or WP_068723742.1 | -
Guanine phosphoribosyltransferase | Guanine + 5-Phospho-alpha-D-ribose 1-diphosphate -> GMP + Diphosphate | cytosol | 2.4.2.8 | WP_068723199.1 or WP_068727102.1 | -
Guanylate kinase (GMP:ATP) | ATP + GMP <-> ADP + GDP | cytosol | 2.7.4.8 | WP_068724582.1 | -
5'-nucleotidase (GMP) | GMP + H2O -> Guanosine + Phosphate | cytosol | 3.1.3.5 | WP_068722863.1 | -
Purine-nucleoside phosphorylase (Guanosine) | Guanosine + Phosphate <-> Guanine + Alpha-D-Ribose 1-phosphate | cytosol | 2.4.2.15 | WP_068723739.1 or WP_068723742.1 | -
Purine-nucleoside phosphorylase (Adenosine) | Adenosine + Phosphate <-> Adenine + Alpha-D-Ribose 1-phosphate | cytosol | 2.4.2.1 | WP_068723739.1 or WP_068723742.1 | -
Adenine phosphoribosyltransferase | Adenine + 5-Phospho-alpha-D-ribose 1-diphosphate -> AMP + Diphosphate | cytosol | 2.4.2.8 | WP_068723199.1 | -
Purine-nucleoside phosphorylase (Xanthosine) | Phosphate + Xanthosine <-> Alpha-D-Ribose 1-phosphate + Xanthine | cytosol | 2.4.2.1 | WP_068723739.1 | -
Pyrimidine-nucleoside phosphorylase (uracil) | Phosphate + Uridine <-> Alpha-D-Ribose 1-phosphate + Uracil | cytosol | 2.4.2.3 | WP_068726391.1 | -
Uracil phosphoribosyltransferase | 5-Phospho-alpha-D-ribose 1-diphosphate + Uracil -> Diphosphate + UMP | cytosol | 2.4.2.9 | WP_068724625.1 or WP_068726648.1 | -
5'-nucleotidase (UMP) | H2O + UMP -> Phosphate + Uridine | cytosol | 3.1.3.5 | WP_068722863.1 | -
Uridine kinase  ATPUridine | ATP + Uridine -> ADP + H+ + UMP | cytosol | 2.7.1.48 | WP_068723250.1 | -
UMP kinase | ATP + UMP <-> ADP + UDP | cytosol | 2.7.4.4 | WP_068724421.1 | -
Uridine kinase (GTP:Uridine) | GTP + Uridine -> GDP + H+ + UMP | cytosol | 2.7.1.48 | WP_068723250.1 | -
Xanthine phosphoribosyltransferase | 5-Phospho-alpha-D-ribose 1-diphosphate + Xanthine -> Diphosphate + Xanthosine 5'-phosphate | cytosol | 2.4.2.8 | WP_068727048.1 | -
5'-nucleotidase (XMP) | H2O + Xanthosine 5'-phosphate -> Phosphate + Xanthosine | cytosol | 3.1.3.5 | WP_068722863.1 | -
Cytosine deaminase | Cytosine + H+ + H2O -> Ammonium + Uracil | cytosol | 3.5.4.1 | WP_068726987.1 | -
Cytidylate kinase (CMP) | ATP + CMP <-> ADP + CDP | cytosol | 2.7.4.25 | WP_068724421.1 | -
Nucleoside-diphosphate kinase (ATP:CDP) | ATP + CDP <-> ADP + CTP | cytosol | 2.7.4.6 | WP_068724382.1 | -
Nucleoside-triphosphatase (CTP) | CTP + H2O -> CDP + H+ + Phosphate | cytosol | 3.6.1.5 | WP_068724291.1 or WP_068724565.1 | -
Ribonucleoside-diphosphate reductase (CDP) | CDP + Reduced thioredoxin -> DCDP + H2O + Oxidized thioredoxin | cytosol | 1.17.4.1 | WP_068722929.1 | -
Cytidylate kinase (dCMP) | ATP + DCMP <-> ADP + DCDP | cytosol | 2.7.4.25 | WP_068724421.1 | -
Nucleoside-diphosphate kinase (ATP:dCDP) | ATP + DCDP <-> ADP + DCTP | cytosol | 2.7.4.6 | WP_068724382.1 | -
Nucleoside triphosphate pyrophosphorylase (dctp) | DCTP + H2O -> DCMP + H+ + Diphosphate | cytosol | 3.6.1.65 | WP_068725531.1 or WP_068726080.1 | -
Nucleoside triphosphate pyrophosphorylase (ctp) | CTP + H2O -> CMP + H+ + Diphosphate | cytosol | 3.6.1.8 | WP_068725531.1 or WP_068726080.1 | -
Deoxyadenylate kinase | ATP + DAMP <-> ADP + DADP | cytosol | 2.7.4.3 | WP_068724339.1 or WP_068727256.1 | -
Nucleoside-diphosphate kinase (ATP:dADP) | ATP + DADP <-> ADP + DATP | cytosol | 2.7.4.6 | WP_068724382.1 | -
DATP amine hydrolysis (spontaneous) | DATP + H+ + H2O -> DITP + Ammonium | cytosol | - | none (spontaneous) | -
Nucleoside triphosphate pyrophosphorylase (ditp) | DITP + H2O -> DIMP + H+ + Diphosphate | cytosol | 3.6.1.66 | WP_068727395.1 | -
5'-nucleotidase (dIMP) | DIMP + H2O -> Deoxyinosine + Phosphate | cytosol | - | - | -
Deoxycytidine deaminase | Deoxycytidine + H+ + H2O -> Deoxyuridine + Ammonium | cytosol | 3.5.4.5 | WP_068723391.1 | -
Deoxyuridine kinase (ATP:Deoxyuridine) | ATP + Deoxyuridine -> ADP + DUMP + H+ | cytosol | 2.7.1.21 | WP_068726668.1 | -
Uridylate kinase (dUMP) | ATP + DUMP <-> ADP + DUDP | cytosol | 2.7.4.9 | WP_068724421.1 or WP_068727702.1 | -
Nucleoside-diphosphate kinase (ATP:dUDP) | ATP + DUDP <-> ADP + DUTP | cytosol | 2.7.4.6 | WP_068724382.1 | -
DUTP diphosphatase | DUTP + H2O -> DUMP + H+ + Diphosphate | cytosol | 3.6.1.23 | WP_068723937.1 | -
Diguanylate cyclase | 2 GTP -> 2 Diphosphate + Cyclic diguanosine monophosphate | cytosol | - | WP_068723812.1 or WP_068725132.1 or WP_068725723.1 or WP_068726264.1 or WP_068726706.1 or WP_082732436.1 or WP_082732601.1 | -
GTP amine hydrolysis (spontaneous) | GTP + H+ + H2O -> Ammonium + XTP | cytosol | - | none (spontaneous) | -
Nucleoside triphosphate pyrophosphorylase (xtp) | H2O + XTP -> H+ + Diphosphate + Xanthosine 5'-phosphate | cytosol | 3.6.1.66 | WP_068727395.1 | -
Linear diguanylate phosphodiesterase | H2O + 5-Phosphoguanylyl(3->5)guanosine -> 2 GMP + H+ | cytosol | - | - | -
Nucleoside-diphosphate kinase (ATP:GDP) | ATP + GDP <-> ADP + GTP | cytosol | 2.7.4.6 | WP_068724382.1 | -
Nucleoside-diphosphate kinase (ATP:UDP) | ATP + UDP <-> ADP + UTP | cytosol | 2.7.4.6 | WP_068724382.1 | -
Nicotinate-nucleotide adenylyltransferase | ATP + H+ + Nicotinate D-ribonucleotide <-> Deamino-NAD+ + Diphosphate | cytosol | 2.7.7.18 | WP_068727427.1 | -
5'-nucleotidase (CMP) | CMP + H2O -> Cytidine + Phosphate | cytosol | 3.1.3.91 | WP_068722863.1 | -
Cytidine deaminase | Cytidine + H+ + H2O -> Ammonium + Uridine | cytosol | 3.5.4.5 | WP_068723391.1 | -
ATP:cytidine 5'-phosphotransferase | ATP + Cytidine -> ADP + CMP + H+ | cytosol | 2.7.1.48 | WP_068723250.1 | -
Cytidine kinase (GTP) | Cytidine + GTP -> CMP + GDP + H+ | cytosol | 2.7.1.48 | WP_068723250.1 | -
5'-nucleotidase (AMP) | AMP + H2O -> Adenosine + Phosphate | cytosol | 3.1.3.5 | WP_068722863.1 | -
Nucleoside-triphosphatase (GTP) | GTP + H2O -> GDP + H+ + Phosphate | cytosol | 3.6.5.6 | WP_068724291.1 or WP_068724565.1 | -
Nucleoside triphosphate pyrophosphorylase (gtp) | GTP + H2O -> GMP + H+ + Diphosphate | cytosol | 3.6.1.8 | WP_082732458.1 | -
Ribonucleoside-diphosphate reductase (ADP) | ADP + Reduced thioredoxin -> DADP + H2O + Oxidized thioredoxin | cytosol | 1.17.4.1 | WP_068722929.1 | -
Ribonucleoside-diphosphate reductase (GDP) | GDP + Reduced thioredoxin -> DGDP + H2O + Oxidized thioredoxin | cytosol | 1.17.4.1 | WP_068722929.1 | -
Deoxyguanylate kinase (dGMP:ATP) | ATP + DGMP <-> ADP + DGDP | cytosol | 2.7.4.8 | WP_068724582.1 | -
Nucleoside-diphosphate kinase (ATP:dGDP) | ATP + DGDP <-> ADP + DGTP | cytosol | 2.7.4.6 | WP_068724382.1 | -
Nucleoside triphosphate pyrophosphorylase (dgtp) | DGTP + H2O -> DGMP + H+ + Diphosphate | cytosol | 3.6.1.19 | WP_082732458.1 | -
Ribonucleoside-diphosphate reductase (UDP) | Reduced thioredoxin + UDP -> DUDP + H2O + Oxidized thioredoxin | cytosol | 1.17.4.1 | WP_068722929.1 | -
Thymidine kinase (ATP:thymidine) | ATP + Thymidine -> ADP + DTMP + H+ | cytosol | 2.7.1.21 | WP_068726668.1 | -
DTMP kinase | ATP + DTMP <-> ADP + DTDP | cytosol | 2.7.4.9 | WP_068727702.1 | -
Nucleoside-diphosphate kinase (ATP:dTDP) | ATP + DTDP <-> ADP + DTTP | cytosol | 2.7.4.6 | WP_068724382.1 | -

Genes: WP_068727256.1, WP_068723199.1, WP_068726987.1, WP_068723391.1, WP_068723250.1, WP_068724421.1, WP_068724339.1, WP_068724582.1, WP_068723812.1, WP_068725132.1, WP_068725723.1, WP_068726264.1, WP_068726706.1, WP_082732436.1, WP_082732601.1, WP_068727702.1, WP_068726668.1, WP_068723739.1, WP_068723937.1, WP_068727102.1, WP_068724382.1, WP_068727427.1, WP_068722863.1, WP_068724565.1, WP_068727514.1, WP_068724291.1, WP_082732458.1, WP_068727395.1, WP_068725531.1, WP_068726080.1, WP_068723742.1, WP_068726391.1, WP_068722929.1, WP_068724625.1, WP_068726648.1, WP_068727048.1